Protein modification > lipidation > Glycophosphatidylinositol (GPI)-anchor addition > GPI pre-assembly > mannosyltransferase-I complex > PIG-M alpha-1,4-mannosyltransferase
Arabidopsis thaliana, MapMan bin assignment (Mercator4 X4, Ensembl Plants 39)

Identifier: 18.7.4.1.3.1
Parent bin: Protein modification > lipidation > Glycophosphatidylinositol (GPI)-anchor addition > GPI pre-assembly > mannosyltransferase-I complex

Genes assigned to this bin (1):
- PNT1 (mannosyltransferase family protein)
